Heme O biosynthesis in Lysobacter dokdonensis DS-58

Class: Porphyrin-containing compound metabolism. Proteins placed by automatic annotation (unreviewed entries).

Sub-pathway: heme O from protoheme
Step 1 of 1: heme o synthase (EC 2.5.1.141). Genes: cyoE (LF41_1679, A0A0A2WZA1)
  heme b + (2E,6E)-farnesyl diphosphate + H2O = Fe(II)-heme o + diphosphate [RHEA:28070]
